Gluconeogenesis in Spirosoma sordidisoli

Class: Carbohydrate biosynthesis. Proteins placed by automatic annotation (unreviewed entries).

Member: glucose-6-phosphate isomerase (EC 5.3.1.9). Genes: pgi (EQG79_22095, A0A4Q2UKY6)
  alpha-D-glucose 6-phosphate = beta-D-fructose 6-phosphate [RHEA:11816]
Member: triose-phosphate isomerase (EC 5.3.1.1). Genes: tpiA (EQG79_23240, A0A4Q2UJG2)
  D-glyceraldehyde 3-phosphate = dihydroxyacetone phosphate [RHEA:18585]
Member: phosphoenolpyruvate carboxykinase (ATP) (EC 4.1.1.49). Genes: pckA (EQG79_18350, A0A4Q2ULF0)
  oxaloacetate + ATP = phosphoenolpyruvate + ADP + CO2 [RHEA:18617]
Member: pyruvate carboxylase (EC 6.4.1.1). Genes: EQG79_07875 (A0A4Q2UY73)
  hydrogencarbonate + pyruvate + ATP = oxaloacetate + ADP + phosphate + H(+) [RHEA:20844]
